Iron-sulfur cluster biosynthesis in Pandoraea terrigena

Class: Cofactor biosynthesis. Proteins placed by automatic annotation (unreviewed entries).

Member: cysteine desulfurase (EC 2.8.1.7). Genes: iscS (PTE31013_01778, A0A5E4U183), iscS (PTE31013_01992, A0A5E4UG67)
  (sulfur carrier)-H + L-cysteine = (sulfur carrier)-SH + L-alanine [RHEA:43892]
